Nicotinate and nicotinamide metabolism in Segatella hominis
Subsystem of 2518605.3 (emmamglass/ProbioticsAndWomensHealth), a genome-scale metabolic model of Segatella hominis. It holds 13 reactions and 16 genes.
The model file names no subsystems; reactions are grouped by the subsystem or pathway that their identifiers have in BiGG, VMH, KEGG or MetaCyc, so a group may be only a fragment of its pathway.
Gene identifiers with a prefix, such as pru:PRU_1996, appear to be sequence matches in KEGG and can belong to other species.

1. L-Aspartate Oxidase, EC 1.4.3.16
   O2 + L-Aspartate => H2O2 + Iminoaspartate  (cytosol)
   Genes: pru:PRU_1996

2. Quinolinate Synthase, EC 2.5.1.72
   Iminoaspartate + Glycerone-phosphate => Quinolinate + 2 H2O + Phosphate + H+  (cytosol)
   Genes: saga:M5M_19155 or pru:PRU_2530

3. NAD diphosphatase, EC 3.6.1.22, 3.6.1.9
   H2O + NAD => AMP + 2 H+ + Nicotinamide ribonucleotide  (cytosol)
   Genes: pmuc:ING2E5A_2393 or poc:NCTC13071_01717

4. Nicotinamide ribonucleotide phosphohydrolase, EC 3.1.3.5
   Nicotinamide ribonucleotide + H2O <=> N-Ribosylnicotinamide + Phosphate  (cytosol)
   Genes: dun:FDZ78_08885 or peo:AS203_09005 or gpa:GPA_27650 or bxy:BXY_06030 or poc:NCTC13071_00159

5. N-Ribosylnicotinamide:orthophosphate ribosyltransferase, EC 2.4.2.1
   Phosphate + N-Ribosylnicotinamide <=> Nicotinamide + H+ + Ribose 1-phosphate  (cytosol)
   Genes: poc:NCTC13071_01951

6. Nicotinate D-ribonucleoside:orthophosphate ribosyltransferase, EC 2.4.2.1
   Nicotinate D-ribonucleoside + Phosphate <=> H+ + Niacin + Ribose 1-phosphate  (cytosol)
   Genes: poc:NCTC13071_01951

7. Atp:Nicotinamide-Nucleotide Adenylyltransferase, Nucleus, EC 2.7.7.1, 2.7.7.18
   ATP + Nicotinamide ribonucleotide <=> NAD + PPi  (cytosol)
   Genes: pfus:ADJ77_05160 or vbc:C5Q97_19795

8. Nicotinamide-D-ribonucleotide amidohydrolase, EC 3.5.1.42
   H2O + Nicotinamide ribonucleotide <=> NH3 + Nicotinate ribonucleotide  (cytosol)
   Genes: pdt:Prede_0765

9. Nicotinate D-ribonucleotide phosphohydrolase, EC 3.1.3.5
   Nicotinate ribonucleotide + H2O => Nicotinate D-ribonucleoside + Phosphate  (cytosol)
   Genes: dun:FDZ78_08885 or peo:AS203_09005 or gpa:GPA_27650 or bxy:BXY_06030 or poc:NCTC13071_00159

10. Atp:Nicotinamide-Nucleotide Adenylyltransferase, Nucleus, EC 2.7.7.1, 2.7.7.18
   ATP + Nicotinate ribonucleotide => PPi + Deamido-NAD  (cytosol)
   Genes: pfus:ADJ77_05160 or vbc:C5Q97_19795

11. Nad(+) Synthase (Glutamine-Hydrolysing), EC 6.3.5.1
   L-Glutamine + Deamido-NAD + H2O + ATP => L-Glutamate + NAD + PPi + AMP + 2 H+  (cytosol)
   Genes: pdt:Prede_2320

12. Deamino-NAD+ nucleotidohydrolase, EC 3.6.1.22, 3.6.1.9
   H2O + Deamido-NAD <=> AMP + 2 H+ + Nicotinate ribonucleotide  (cytosol)
   Genes: pmuc:ING2E5A_2393 or poc:NCTC13071_01717

13. Rxnbwi-19.X, EC 2.7.1.23
   ATP + NAD <=> NADP + ADP + H+  (cytosol)
   Genes: peo:AS203_10420